# Photosynthesis > photophosphorylation > photosystem II > PS-II complex > oxygen-evolving center (OEC) extrinsic components > component OEC33/PsbO

Organism: Chlamydomonas reinhardtii
Source: MapMan bin assignment (PLAZA 5.0)

Genes assigned to this bin (1):
- CHLRE_09g396213v5 (uncharacterized protein)

Identifier: 1.1.1.2.2.1
Parent bin: Photosynthesis > photophosphorylation > photosystem II > PS-II complex > oxygen-evolving center (OEC) extrinsic components
